# CXCR4
Organism: Equus caballus

Ligands in cell-cell communication lists:
- CEL: listed by ConnectomeDB2025; inferred from the human pair; PMID 18037996
- CXCL12: listed by ConnectomeDB2025; inferred from the human pair; PMID 10233851, 12714578, 22370717, 23469143, 8752280, 8752281, 9551924, 9712844
- CXCL14: listed by ConnectomeDB2025; inferred from the human pair; PMID 28360196
- CXCL17: listed by ConnectomeDB2025; inferred from the human pair; PMID 38502733
- ENSECAG00000028294: listed by ConnectomeDB2025; inferred from the human pair; PMID 23659571
- GPR15LG: listed by ConnectomeDB2025; inferred from the human pair; PMID 40394646
- HMGB1 (High mobility group protein B1): listed by ConnectomeDB2025; inferred from the human pair; PMID 22370717
- MIF: listed by ConnectomeDB2025; inferred from the human pair; PMID 17435771
- TFF2: listed by ConnectomeDB2025; inferred from the human pair; PMID 19064997, 23183167
- TFF3: listed by ConnectomeDB2025; inferred from the human pair; PMID 26780310
- ZG16B: listed by ConnectomeDB2025; inferred from the human pair; PMID 20802527